Organism: Methylorubrum extorquens AM1. Proteins placed by automatic annotation (unreviewed entries).

Sub-pathway: cob(II)yrinate a,c-diamide from precorrin-2 (aerobic route)
Step 9 of 10: hydrogenobyrinic acid a,c-diamide synthase (glutamine-hydrolyzing) (EC 6.3.5.9). Genes: cobB (MexAM1_META1p0805, C5AWA0)
  hydrogenobyrinate + 2 L-glutamine + 2 ATP + 2 H2O = hydrogenobyrinate a,c-diamide + 2 L-glutamate + 2 ADP + 2 phosphate + 2 H(+) [RHEA:12544]

Sub-pathway: adenosylcobalamin from cob(II)yrinate a,c-diamide
Step 2 of 7: corrinoid adenosyltransferase (EC 2.5.1.17). Genes: btuR (MexAM1_META1p1337, C5AYT5)
  2 cob(II)yrinate a,c diamide + reduced [electron-transfer flavoprotein] + 2 ATP = 2 adenosylcob(III)yrinate a,c-diamide + 2 triphosphate + oxidized [electron-transfer flavoprotein] + 3 H(+) [RHEA:11528]
  2 cob(II)alamin + reduced [electron-transfer flavoprotein] + 2 ATP = 2 adenosylcob(III)alamin + 2 triphosphate + oxidized [electron-transfer flavoprotein] + 3 H(+) [RHEA:28671]
Step 2 of 7: corrinoid adenosyltransferase (EC 2.5.1.17). Genes: meaD (MexAM1_META1p1433, C5AZG1)
  2 cob(II)alamin + reduced [electron-transfer flavoprotein] + 2 ATP = 2 adenosylcob(III)alamin + 2 triphosphate + oxidized [electron-transfer flavoprotein] + 3 H(+) [RHEA:28671]
  2 cob(II)yrinate a,c diamide + reduced [electron-transfer flavoprotein] + 2 ATP = 2 adenosylcob(III)yrinate a,c-diamide + 2 triphosphate + oxidized [electron-transfer flavoprotein] + 3 H(+) [RHEA:11528]
Step 5 of 7: adenosylcobinamide-phosphate guanylyltransferase (EC 2.7.7.62); adenosylcobinamide kinase (EC 2.7.1.156). Genes: cobP (MexAM1_META1p1336, C5AYT4)
  adenosylcob(III)inamide phosphate + GTP + H(+) = adenosylcob(III)inamide-GDP + diphosphate [RHEA:22712]
  adenosylcob(III)inamide + ATP = adenosylcob(III)inamide phosphate + ADP + H(+) [RHEA:15769]
  adenosylcob(III)inamide + GTP = adenosylcob(III)inamide phosphate + GDP + H(+) [RHEA:15765]
Step 7 of 7: adenosylcobinamide-GDP ribazoletransferase (EC 2.7.8.26). Genes: cobS (MexAM1_META1p0681, C5AVE2)
  alpha-ribazole 5'-phosphate + adenosylcob(III)inamide-GDP = adenosylcob(III)alamin 5'-phosphate + GMP + H(+) [RHEA:23560]
  alpha-ribazole + adenosylcob(III)inamide-GDP = adenosylcob(III)alamin + GMP + H(+) [RHEA:16049]

Not placed at a step:
Member: threonine-phosphate decarboxylase (EC 4.1.1.81). Genes: cobC (MexAM1_META1p5176, C5AUZ3)
  O-phospho-L-threonine + H(+) = (R)-1-aminopropan-2-yl phosphate + CO2 [RHEA:11492]
Other members. Genes: cobK (MexAM1_META1p5173, C5AUZ0), cobQ (MexAM1_META1p5174, C5AUZ1), cobD (MexAM1_META1p5175, C5AUZ2), cobL (MexAM1_META1p0799, C5AW94), cobM (MexAM1_META1p0804, C5AW99), cobJ (MexAM1_META1p1324, C5AYS2), cobI (MexAM1_META1p1325, C5AYS3), cobH (MexAM1_META1p1326, C5AYS4)

Pathway: adenosylcobalamin biosynthesis (cofactor biosynthesis) in Methylorubrum extorquens AM1.
